Biotin biosynthesis in Corynebacterium pseudogenitalium ATCC 33035

Class: Cofactor biosynthesis. Proteins placed by automatic annotation (unreviewed entries).

Sub-pathway: 7,8-diaminononanoate from 8-amino-7-oxononanoate (SAM route)
Step 1 of 1: adenosylmethionine--8-amino-7-oxononanoate transaminase (EC 2.6.1.62). Genes: bioA (HMPREF0305_11983, E2S631)
  (8S)-8-amino-7-oxononanoate + S-adenosyl-L-methionine = S-adenosyl-4-methylsulfanyl-2-oxobutanoate + (7R,8S)-7,8-diammoniononanoate [RHEA:16861]

Sub-pathway: biotin from 7,8-diaminononanoate
Step 1 of 2: dethiobiotin synthase (EC 6.3.3.3). Genes: bioD (HMPREF0305_11984, E2S632)
  (7R,8S)-7,8-diammoniononanoate + CO2 + ATP = (4R,5S)-dethiobiotin + ADP + phosphate + 3 H(+) [RHEA:15805]
Step 2 of 2: biotin synthase (EC 2.8.1.6). Genes: bioB (HMPREF0305_10101, E2S0P9)
  (4R,5S)-dethiobiotin + (sulfur carrier)-SH + 2 reduced [2Fe-2S]-[ferredoxin] + 2 S-adenosyl-L-methionine = (sulfur carrier)-H + biotin + 2 5'-deoxyadenosine + 2 L-methionine + 2 oxidized [2Fe-2S]-[ferredoxin] [RHEA:22060]
